L-homocysteine biosynthesis in Botryotinia calthae

Class: Amino-acid biosynthesis. Proteins placed by automatic annotation (unreviewed entries).

Sub-pathway: L-homocysteine from S-adenosyl-L-homocysteine
Step 1 of 1: adenosylhomocysteinase (EC 3.13.2.1). Genes: BOTCAL_0418g00070 (A0A4Y8CRR7)
  S-adenosyl-L-homocysteine + H2O = L-homocysteine + adenosine [RHEA:21708]
